Proline biosynthesis in Prescottella equi DSSKP-R-001

Genome GCF_003013675.1 (Actinomycetota); 3 of 4 orthologous groups present.

- ProB, Glutamate 5-kinase (COG0263; EC 2.7.2.11): C7H75_RS15700 (WP_005512262.1, 366 aa)
- ProA, Gamma-glutamyl phosphate reductase (COG0014; EC 1.2.1.41): C7H75_RS15645 (WP_005512276.1, 427 aa)
- ProC, Pyrroline-5-carboxylate reductase (COG0345; EC 1.5.1.2): C7H75_RS19610 (WP_005518084.1, 271 aa)
Not found in this genome: OCDMu (COG2423)
